FAD biosynthesis in Flavobacterium cyanobacteriorum

Class: Cofactor biosynthesis. Proteins placed by automatic annotation (unreviewed entries).

Sub-pathway: FAD from FMN
Step 1 of 1: FAD synthase (EC 2.7.7.2); riboflavin kinase (EC 2.7.1.26). Genes: ribF (CHU92_11070, A0A255Z0T4)
  FMN + ATP + H(+) = FAD + diphosphate [RHEA:17237]
  riboflavin + ATP = FMN + ADP + H(+) [RHEA:14357]
